Tetrahydrofolate biosynthesis in Desertihabitans brevis

Class: Cofactor biosynthesis. Proteins placed by automatic annotation (unreviewed entries).

Sub-pathway: 2-amino-4-hydroxy-6-hydroxymethyl-7,8-dihydropteridine diphosphate from 7,8-dihydroneopterin triphosphate
Step 3 of 4: dihydroneopterin aldolase (EC 4.1.2.25). Genes: folB (DT076_12705, A0A367YTP2)
  7,8-dihydroneopterin = 6-hydroxymethyl-7,8-dihydropterin + glycolaldehyde [RHEA:10540]
Step 4 of 4: 2-amino-4-hydroxy-6-hydroxymethyldihydropteridine diphosphokinase (EC 2.7.6.3). Genes: folK (DT076_12700, A0A367YWF3)
  6-hydroxymethyl-7,8-dihydropterin + ATP = (7,8-dihydropterin-6-yl)methyl diphosphate + AMP + H(+) [RHEA:11412]
